EMBL GEMs Thioflexothrix psekupsii D3: Aromatic Compound degradation
Organism: Thioflexothrix psekupsii D3
4 reactions and 1 gene.
The model file names no subsystems; reactions are grouped by the subsystem or pathway that their identifiers have in BiGG, VMH, KEGG or MetaCyc, so a group may be only a fragment of its pathway.

reaction | equation | compartment | EC | gene rule | PMID
Benzoylsuccinyl-CoA thiolase | CoA + 4 H+ + O-Succinylbenzoyl-CoA <-> Succinyl-CoA + Benzoyl-CoA | cytosol | - | - | -
Succinyl:benzoate CoA transferase | 4 H+ + Succinyl-CoA + Benzoate <-> Succinate + Benzoyl-CoA | cytosol | - | WP_086488952.1 | -
Succinyl:4-hydroxybenzoate CoA transferase | 4-Hydroxybenzoate + Succinyl-CoA <-> Succinate + 4 hydroxybenoyl CoA | cytosol | - | WP_086488952.1 | -
4-hydroxybenzoylCoA reducatse | 6 H+ + 4 hydroxybenoyl CoA + Ferredoxin (reduced form 4:2) -> H2O + Benzoyl-CoA + Ferredoxin (oxidized form 4:2) | cytosol | - | - | -